Organism: Streptococcus oralis subsp. oralis. Proteins placed by automatic annotation (unreviewed entries).

Sub-pathway: L-homoserine from L-aspartate
Step 1 of 3: aspartate kinase (EC 2.7.2.4). Genes: B7712_08480 (A0A0F2DGI4)
  L-aspartate + ATP = 4-phospho-L-aspartate + ADP [RHEA:23776]
Step 2 of 3: aspartate-semialdehyde dehydrogenase (EC 1.2.1.11). Genes: asd (B7712_06400, A0A1X1HC80)
  L-aspartate 4-semialdehyde + phosphate + NADP(+) = 4-phospho-L-aspartate + NADPH + H(+) [RHEA:24284]
Step 3 of 3: homoserine dehydrogenase (EC 1.1.1.3). Genes: B7712_07855 (A0A1X1IDE8)
  L-homoserine + NADP(+) = L-aspartate 4-semialdehyde + NADPH + H(+) [RHEA:15761]

Sub-pathway: L-methionine from L-homocysteine (MetE route)
Step 1 of 1: 5-methyltetrahydropteroyltriglutamate--homocysteine S-methyltransferase (EC 2.1.1.14). Genes: metE (B7712_05415, A0A1X1IFZ6)
  5-methyltetrahydropteroyltri-L-glutamate + L-homocysteine = tetrahydropteroyltri-L-glutamate + L-methionine [RHEA:21196]

Sub-pathway: O-acetyl-L-homoserine from L-homoserine
Step 1 of 1: homoserine O-acetyltransferase (EC 2.3.1.31). Genes: metAA (B7712_05090, A0A1X1GKL0)
  L-homoserine + acetyl-CoA = O-acetyl-L-homoserine + CoA [RHEA:13701]

Pathway: L-methionine biosynthesis via de novo pathway (amino-acid biosynthesis) in Streptococcus oralis subsp. oralis.
